EMBL GEMs Thermosynechococcus elongatus BP 1: Reactions with no subsystem
Organism: Thermosynechococcus elongatus BP 1
10 reactions and 8 genes.

- H+ + Nicotinamide adenine dinucleotide - reduced + Ammonium + Pyruvate -> L-Alanine + H2O + Nicotinamide adenine dinucleotide in the cytosol. L-alanine dehydrogenase (EC 1.4.1.1), encoded by NP_682897.1.
- 0.000215957 10-Formyltetrahydrofolate + 0.497466 L-Alanine + 0.000215957 S-Adenosyl-L-methionine + 0.286451 L-Arginine + 0.233442 L-Asparagine + 0.233442 L-Aspartate + 52.4155 ATP + 0.00504062 Calcium + 0.00504062 Chloride + 0.000557809 Coenzyme A + 9.68419e-05 Co2+ + 0.129292 CTP + 0.000686609 Cu2+ + 0.0886878 L-Cysteine + 0.0253397 DATP + 0.0261638 DCTP + 0.0261638 DGTP + 0.0253397 DTTP + 0.000215957 Flavin adenine dinucleotide oxidized + 0.00650293 Fe2+ + 0.00756142 Fe3+ + 0.254849 L-Glutamine + 0.254849 L-Glutamate + 0.59329 Glycine + 0.208303 GTP + 47.0666 H2O + 0.0917461 L-Histidine + 0.281354 L-Isoleucine + 0.189029 Potassium + 0.436303 L-Leucine + 0.332324 L-Lysine + 0.148832 L-Methionine + 0.00840103 Magnesium + 0.000215957 5,10-Methylenetetrahydrofolate + 0.000669178 Mn2+ + 9.68419e-05 Menaquinol 8 + 0.00177318 Nicotinamide adenine dinucleotide + 0.000432883 Nicotinamide adenine dinucleotide phosphate + 0.179414 L-Phenylalanine + 0.214074 L-Proline + 0.000215957 Pyridoxal 5'-phosphate + 0.000215957 Riboflavin + 0.208977 L-Serine + 0.004201 Sulfate + 0.000215957 5,6,7,8-Tetrahydrofolate + 0.000215957 Thiamine diphosphate + 0.245675 L-Threonine + 0.0550478 L-Tryptophan + 0.133541 L-Tyrosine + 0.0968419 Undecaprenyl-diphospho-N-acetylmuramoyl-(N-acetylglucosamine)-L-ala-D-glu-meso-2,6-diaminopimeloyl-D-ala-D-ala + 0.139553 UTP + 0.409798 L-Valine + 0.000330231 Zinc -> 52.2462 ADP + 52.2462 H+ + 52.242 Phosphate + 0.749462 Diphosphate in the cytosol. Biomass reaction, no gene assigned.
- L-Glutamate + Mercaptopyruvate -> 2-Oxoglutarate + L-Cysteine in the cytosol. Cysteine transaminase irreversible (EC 2.6.1.3), no gene assigned.
- L-Cysteine + H+ + Nicotinamide adenine dinucleotide phosphate - reduced -> L-Alanine + Hydrogen sulfide + Nicotinamide adenine dinucleotide phosphate in the cytosol. Cysteine lyase (nadph), encoded by NP_683117.1.
- Reduced FMN + Nicotinamide adenine dinucleotide phosphate -> FMN + H+ + Nicotinamide adenine dinucleotide phosphate - reduced in the cytosol. NAD(P)H-flavin oxidoreductase (EC 1.5.1.39), encoded by NP_681211.1.
- 2 H+ + Oxidized thioredoxin + 2 Reduced ferredoxin -> Reduced thioredoxin + 2 Oxidized ferredoxin in the cytosol. Ferredoxin thioredoxin reductase (EC 1.8.7.2), encoded by NP_680904.1.
- Glutaredoxin (oxidized) + 2 Reduced glutathione -> Glutaredoxin (reduced) + Oxidized glutathione in the cytosol. Glutaredoxin reductase (EC 1.8.4.2), encoded by NP_681664.1 or NP_681697.1.
- (S)-2-Acetolactate + H+ + Nicotinamide adenine dinucleotide phosphate - reduced -> (R)-2,3-Dihydroxy-3-methylbutanoate + Nicotinamide adenine dinucleotide phosphate in the cytosol. Acetohydroxy acid isomeroreductase (EC 1.1.1.86), encoded by NP_683044.1.
- Nicotinate D-ribonucleotide + Diphosphate <-> H+ + Nicotinate + 5-Phospho-alpha-D-ribose 1-diphosphate in the cytosol. Nicotinate phosphoribosyltransferase, encoded by NP_681967.1.
- 8 H+ + Sulfite + 3 Ferredoxin (reduced form 4:2) -> 3 H2O + Hydrogen sulfide + 3 Ferredoxin (oxidized form 4:2) in the cytosol. Sulfite reductase (ferredoxin dependent), no gene assigned.